Glutathione metabolism in Streptomyces netropsis

Class: Sulfur metabolism. Proteins placed by automatic annotation (unreviewed entries).

Member: glutathione gamma-glutamate hydrolase (EC 3.4.19.13); gamma-glutamyltransferase (EC 2.3.2.2). Genes: FHS38_004474 (A0A7W7LDV2)
  glutathione + H2O = L-cysteinylglycine + L-glutamate [RHEA:28807]
  an N-terminal (5-L-glutamyl)-[peptide] + an alpha-amino acid = 5-L-glutamyl amino acid + an N-terminal L-alpha-aminoacyl-[peptide] [RHEA:23904]
  an S-substituted glutathione + H2O = an S-substituted L-cysteinylglycine + L-glutamate [RHEA:59468]
